Organism: Dyadobacter psychrophilus. Proteins placed by automatic annotation (unreviewed entries).

Sub-pathway: menaquinol from 1,4-dihydroxy-2-naphthoate
Step 1 of 2: 1,4-dihydroxy-2-naphthoate polyprenyltransferase (EC 2.5.1.74). Genes: menA (SAMN05660293_03063, A0A1T5FD55)
  an all-trans-polyprenyl diphosphate + 1,4-dihydroxy-2-naphthoate + H(+) = a 2-demethylmenaquinol + CO2 + diphosphate [RHEA:26478]
Step 2 of 2: demethylmenaquinone methyltransferase (EC 2.1.1.163). Genes: menG (SAMN05660293_04920, A0A1T5H4Z4)
  a 2-demethylmenaquinol + S-adenosyl-L-methionine = a menaquinol + S-adenosyl-L-homocysteine + H(+) [RHEA:42640]

Not placed at a step:
Member: 2-succinyl-5-enolpyruvyl-6-hydroxy-3-cyclohexene-1-carboxylic-acid synthase (EC 2.2.1.9). Genes: menD (SAMN05660293_02549, A0A1T5EK69)
  isochorismate + 2-oxoglutarate + H(+) = 5-enolpyruvoyl-6-hydroxy-2-succinyl-cyclohex-3-ene-1-carboxylate + CO2 [RHEA:25593]
Member: 1,4-dihydroxy-2-naphthoyl-CoA synthase (EC 4.1.3.36). Genes: menB (SAMN05660293_03900, A0A1T5GBI8)
  2-succinylbenzoyl-CoA + H(+) = 1,4-dihydroxy-2-naphthoyl-CoA + H2O [RHEA:26562]

Pathway: menaquinone biosynthesis (quinol/quinone metabolism) in Dyadobacter psychrophilus.
